Carotenoid biosynthesis - Roseovarius rhodophyticola
KEGG pathway rrl00906
Organism: Roseovarius rhodophyticola (Prokaryotes > Bacteria > Alphaproteobacteria > Roseovarius)
Derived from the reference map by orthology, which does not show that the pathway is active here.
Only part of this genome's gene assignments is listed here.
Class: Metabolism > Metabolism of terpenoids and polyketides

Spirilloxanthin biosynthesis, bacteria, lycopene => spirilloxanthin (module M01039, complete in this genome)
1) Lycopene => 1-Hydroxy-1,2-dihydrolycopene. Reaction R07519.
2) 1-Hydroxy-1,2-dihydrolycopene => 3,4-Dehydrorhodopin. 1-Hydroxy-1,2-dihydrolycopene + Acceptor <=> 3,4-Dehydrorhodopin + Reduced acceptor (R07520, EC 1.3.99.27). Catalysed by 1-hydroxycarotenoid 3,4-desaturase: crtD (RZS32_013215).
3) 3,4-Dehydrorhodopin => Anhydrorhodovibrin. 3,4-Dehydrorhodopin + S-Adenosyl-L-methionine <=> Anhydrorhodovibrin + S-Adenosyl-L-homocysteine (R07521, EC 2.1.1.210). Catalysed by demethylspheroidene O-methyltransferase: RZS32_013225.
4) Anhydrorhodovibrin => Rhodovibrin. Reaction R07522.
5) Rhodovibrin <=> Hydroxyspirilloxanthin (R07523, EC 1.3.99.27). Catalysed by 1-hydroxycarotenoid 3,4-desaturase: crtD.
6) Hydroxyspirilloxanthin => Spirilloxanthin. Hydroxyspirilloxanthin + S-Adenosyl-L-methionine <=> Spirilloxanthin + S-Adenosyl-L-homocysteine (R07524, EC 2.1.1.210). Catalysed by demethylspheroidene O-methyltransferase: RZS32_013225.

Further reactions
* 1'-Hydroxy-1',2'-dihydro-beta,psi-caroten-4'-one => Thiothece-474. 1'-Hydroxy-1',2'-dihydro-beta,psi-caroten-4'-one + S-Adenosyl-L-methionine <=> Thiothece-474 + S-Adenosyl-L-homocysteine (R12753, EC 2.1.1.210). Catalysed by demethylspheroidene O-methyltransferase: RZS32_013225.
* Chloroxanthin => 3,4-Dihydrospheroidene. Chloroxanthin + S-Adenosyl-L-methionine <=> 3,4-Dihydrospheroidene + S-Adenosyl-L-homocysteine (R07533, EC 2.1.1.210). Catalysed by demethylspheroidene O-methyltransferase: RZS32_013225.
* Chloroxanthin <=> Demethylspheroidene (R07534, EC 1.3.99.27). Catalysed by 1-hydroxycarotenoid 3,4-desaturase: crtD.
* Demethylspheroidene => Spheroidene. Demethylspheroidene + S-Adenosyl-L-methionine <=> Spheroidene + S-Adenosyl-L-homocysteine (R07535, EC 2.1.1.210). Catalysed by demethylspheroidene O-methyltransferase: RZS32_013225.
* 1-Hydroxy-1,2-dihydrolycopene => 3,4-Dihydroanhydrorhodovibrin. 1-Hydroxy-1,2-dihydrolycopene + S-Adenosyl-L-methionine <=> 3,4-Dihydroanhydrorhodovibrin + S-Adenosyl-L-homocysteine (R07527, EC 2.1.1.210). Catalysed by demethylspheroidene O-methyltransferase: RZS32_013225.
* 3',4'-Dihydrorhodovibrin => 3,4,3',4'-Tetrahydrospirilloxanthin. 3',4'-Dihydrorhodovibrin + S-Adenosyl-L-methionine <=> 3,4,3',4'-Tetrahydrospirilloxanthin + S-Adenosyl-L-homocysteine (R07529, EC 2.1.1.210). Catalysed by demethylspheroidene O-methyltransferase: RZS32_013225.
* 1'-Hydroxy-gamma-carotene <=> 1'-Hydroxytorulene (R07517, EC 1.14.99.-). Catalysed by 1-hydroxycarotenoid 3,4-desaturase: crtD.

Modules complete in this genome
* Spirilloxanthin biosynthesis, bacteria, lycopene => spirilloxanthin (M01039)
